Isopentenyl diphosphate biosynthesis via DXP pathway in Deinococcus detaillensis

Class: Isoprenoid biosynthesis. Proteins placed by automatic annotation (unreviewed entries).

Sub-pathway: isopentenyl diphosphate from 1-deoxy-D-xylulose 5-phosphate
Step 1 of 6: 1-deoxy-D-xylulose-5-phosphate reductoisomerase (EC 1.1.1.267). Genes: dxr (FNU79_07675, A0A553V0R9)
  2-C-methyl-D-erythritol 4-phosphate + NADP(+) = 1-deoxy-D-xylulose 5-phosphate + NADPH + H(+) [RHEA:13717]
Step 2 of 6: 2-C-methyl-D-erythritol 4-phosphate cytidylyltransferase (EC 2.7.7.60). Genes: ispD (FNU79_15325, A0A553UMD0)
  2-C-methyl-D-erythritol 4-phosphate + CTP + H(+) = 4-CDP-2-C-methyl-D-erythritol + diphosphate [RHEA:13429]
Step 3 of 6: 4-(cytidine 5'-diphospho)-2-C-methyl-D-erythritol kinase (EC 2.7.1.148). Genes: ispE (FNU79_15330, A0A553UME9)
  4-CDP-2-C-methyl-D-erythritol + ATP = 4-CDP-2-C-methyl-D-erythritol 2-phosphate + ADP + H(+) [RHEA:18437]
Step 4 of 6: 2-C-methyl-D-erythritol 2,4-cyclodiphosphate synthase (EC 4.6.1.12). Genes: ispF (FNU79_11415, A0A553UUF7)
  4-CDP-2-C-methyl-D-erythritol 2-phosphate = 2-C-methyl-D-erythritol 2,4-cyclic diphosphate + CMP [RHEA:23864]
Step 5 of 6: (E)-4-hydroxy-3-methylbut-2-enyl-diphosphate synthase (flavodoxin) (EC 1.17.7.3). Genes: ispG (FNU79_08565, A0A553V049)
  (2E)-4-hydroxy-3-methylbut-2-enyl diphosphate + oxidized [flavodoxin] + H2O + 2 H(+) = 2-C-methyl-D-erythritol 2,4-cyclic diphosphate + reduced [flavodoxin] [RHEA:43604]
Step 6 of 6: 4-hydroxy-3-methylbut-2-enyl diphosphate reductase (EC 1.17.7.4). Genes: ispH (FNU79_09485, A0A553UZN3)
  isopentenyl diphosphate + 2 oxidized [2Fe-2S]-[ferredoxin] + H2O = (2E)-4-hydroxy-3-methylbut-2-enyl diphosphate + 2 reduced [2Fe-2S]-[ferredoxin] + 2 H(+) [RHEA:24488]
  dimethylallyl diphosphate + 2 oxidized [2Fe-2S]-[ferredoxin] + H2O = (2E)-4-hydroxy-3-methylbut-2-enyl diphosphate + 2 reduced [2Fe-2S]-[ferredoxin] + 2 H(+) [RHEA:24825]
